Organism: Phormidium tenue NIES-30. Proteins placed by automatic annotation (unreviewed entries).

Member: glycine hydroxymethyltransferase (EC 2.1.2.1). Genes: glyA (NIES30_18655, A0A1U7J1Y2)
  (6R)-5,10-methylene-5,6,7,8-tetrahydrofolate + glycine + H2O = (6S)-5,6,7,8-tetrahydrofolate + L-serine [RHEA:15481]
Member: methylenetetrahydrofolate reductase (NADH) (EC 1.5.1.54); methylenetetrahydrofolate reductase [NAD(P)H] (EC 1.5.1.20). Genes: NIES30_16780 (A0A1U7J2X1)
  (6S)-5-methyl-5,6,7,8-tetrahydrofolate + NAD(+) = (6R)-5,10-methylene-5,6,7,8-tetrahydrofolate + NADH + H(+) [RHEA:19821]
Member: methylenetetrahydrofolate dehydrogenase (NADP(+)) (EC 1.5.1.5); methenyltetrahydrofolate cyclohydrolase (EC 3.5.4.9). Genes: folD (NIES30_10545, A0A1U7J6E3)
  (6R)-5,10-methylene-5,6,7,8-tetrahydrofolate + NADP(+) = (6R)-5,10-methenyltetrahydrofolate + NADPH [RHEA:22812]
  (6R)-5,10-methenyltetrahydrofolate + H2O = (6R)-10-formyltetrahydrofolate + H(+) [RHEA:23700]

Pathway: tetrahydrofolate interconversion (one-carbon metabolism) in Phormidium tenue NIES-30.
